GMP biosynthesis via salvage pathway in Brucella pseudogrignonensis

Class: Purine metabolism. Proteins placed by automatic annotation (unreviewed entries).

Sub-pathway: GMP from guanine
Step 1 of 1: hypoxanthine phosphoribosyltransferase (EC 2.4.2.8); xanthine phosphoribosyltransferase (EC 2.4.2.22). Genes: gpt (CEV34_3042, A0A1A9FJ68)
  GMP + diphosphate = guanine + 5-phospho-alpha-D-ribose 1-diphosphate [RHEA:25424]
  IMP + diphosphate = hypoxanthine + 5-phospho-alpha-D-ribose 1-diphosphate [RHEA:17973]
  XMP + diphosphate = xanthine + 5-phospho-alpha-D-ribose 1-diphosphate [RHEA:10800]
